Coenzyme F0 biosynthesis in Barrientosiimonas humi

Class: Cofactor biosynthesis. Proteins placed by automatic annotation (unreviewed entries).

Member: 5-amino-6-(D-ribitylamino)uracil--L-tyrosine 4-hydroxyphenyl transferase (EC 2.5.1.147); 7,8-didemethyl-8-hydroxy-5-deazariboflavin synthase (EC 4.3.1.32). Genes: FB554_0847 (A0A542XA49)
  5-amino-6-(D-ribitylamino)uracil + L-tyrosine + S-adenosyl-L-methionine = 5-amino-5-(4-hydroxybenzyl)-6-(D-ribitylimino)-5,6-dihydrouracil + 2-iminoacetate + 5'-deoxyadenosine + L-methionine + H(+) [RHEA:55200]
  5-amino-5-(4-hydroxybenzyl)-6-(D-ribitylimino)-5,6-dihydrouracil + S-adenosyl-L-methionine = 7,8-didemethyl-8-hydroxy-5-deazariboflavin + 5'-deoxyadenosine + L-methionine + NH4(+) + H(+) [RHEA:55204]
